# Cell cycle > organelle machineries > organelle fission > plastid division > FtsZ prokaryotic-tubulin filaments > FtsZ2 component

Organism: Arabidopsis thaliana
Source: MapMan bin assignment (Mercator4 X4, Ensembl Plants 39)

Genes assigned to this bin (2):
- FTSZ2-1 (Tubulin/FtsZ family protein)
- FTSZ2-2 (Tubulin/FtsZ family protein)

Identifier: 13.5.2.2.1.2
Parent bin: Cell cycle > organelle machineries > organelle fission > plastid division > FtsZ prokaryotic-tubulin filaments
